L-phenylalanine biosynthesis III (cytosolic, plants)

Organism: Zea mays B97
Source: MaizeGDB_E2P2_B97 E2P2 pathway table (computationally predicted pathway/genome database)

Identifier: PWY-7432
Pathway class: L-phenylalanine Biosynthesis
Evidence in the reference record: computational

Summary (from the reference record of this pathway):
Phenylalanine is one of the three proteinogenic aromatic amino acids produced only in plants and microorganisms which represents a central metabolite to which a major portion (~30%) of the carbon flux from photosynthesis is being directed [PMID 22554242]. Moreover, L-phenylalanine is precursor for a plethora of compounds which have been shown to be involved in plant defense (flavonoids - [PMID 11743081, 22404468]), signaling and protection (isoflavonoids - [PMID 12644640, 20921162]), reproduction (phenylpropanoids and volatiles - [PMID 20035037]) and general plant fitness (e.g. vitamin E - vitamin E biosynthesis (tocopherols); plastoquinone - plastoquinol-9 biosynthesis I; suberin - suberin monomers biosynthesis). The biosynthesis of L-phenylalanine has been known to comprise two major pathways, the pathway in plants via L-arogenate [PMID 20215586, 17726025] and the pathway via 2-oxo-3-phenylpropanoate utilized in microbes [PMID 15753077]. The plant pathway has been claimed to occur exclusively in plastids (reviewed in [PMID 22554242]). However, this all-plastidal paradigm was challenged when a cytosolic aromatic amino acid transaminase (PPY-AT) was detected in Petunia x hybrida which significantly contributed to the cellular L-phenylalanine biosynthesis. The PPY-AT was shown to exhibit an unusual substrate preference for L-tyrosine as amino donor and 2-oxo-3-phenylpropanoate as substrate forming L-phenylalanine and 4-hydroxyphenylpyruvate. Although PPY-AT also could utilize L-glutamate for L-phenylalanine formation the catalytic efficiency was clearly lower. The tyrosine:phenylpyruvate aminotransferase also catalyzed the corresponding reverse reactions with both co-substrates, i.e. 4-hydroxyphenylpyruvate and 2-oxoglutarate, respectively but with considerably less activity. The new cytosolic aromatic amino acid transaminase step was discussed as mediator for the interconnection of L-tyrosine catabolismus and L-phenylalanine anabolismus which will add another level of complexity to L-phenylalanine metabolism in plants [PMID 24270997]. The exactly same forward and reverse reactions were also carried out by a Cucumis melo aromatic amino acid transaminase [PMID 24270997] which had been previously reported to be involved in the formation of L-phenylalanine-derived volatiles in melon [PMID 20065117]. The generated 4-hydroxyphenylpyruvate produced in the forward reaction with 2-oxo-3-phenylpropanoate and L-tyrosine has been proposed to be involved in the formation of homogentisate which in turn for example feeds into vitamin E (tocopherols and tocotrienols) biosynthesis (e.g. vitamin E biosynthesis (tocotrienols)) [PMID 24270997]. The preceding enzymatic step in the pathway converting prephenate to 2-oxo-3-phenylpropanoate catalyzed by prephenyl dehydratase (PDT) remains to be elucidated although the catalytic activity was observed in extracts from Petunia petals [PMID 24270997].

Reaction steps:
1. H+ + prephenate => 3-phenyl-2-oxopropanoate + H2O + CO2 (EC 4.2.1.51; PREPHENATEDEHYDRAT-RXN)
   enzyme: prephenate dehydratase, encoded by Zm00018ab013840, Zm00018ab338370, Zm00018ab415740
2. L-phenylalanine + 2-oxoglutarate <=> 3-phenyl-2-oxopropanoate + L-glutamate (EC 2.6.1.57; PHEAMINOTRANS-RXN)
   no enzyme is linked to this step in the database
   follows step 3
3. L-tyrosine + 3-phenyl-2-oxopropanoate <=> 3-(4-hydroxyphenyl)pyruvate + L-phenylalanine (EC 2.6.1.57; RXN-15200)
   no enzyme is linked to this step in the database
   follows step 1
4. 3-(4-hydroxyphenyl)pyruvate + dioxygen => CO2 + homogentisate (EC 1.13.11.27; 4-HYDROXYPHENYLPYRUVATE-DIOXYGENASE-RXN)
   enzyme: 4-hydroxyphenylpyruvate dioxygenase, encoded by Zm00018ab242030, Zm00018ab319170

Genes (5): Zm00018ab013840, Zm00018ab338370, Zm00018ab415740, Zm00018ab242030, Zm00018ab319170
